One subsystem of EMBL GEMs Lactobacillus fabifermentans DSM 21115, a genome-scale metabolic model of Lactobacillus fabifermentans DSM 21115: 8 reactions and 6 genes.
The model file names no subsystems; reactions are grouped by the subsystem or pathway that their identifiers have in BiGG, VMH, KEGG or MetaCyc, so a group may be only a fragment of its pathway.

1. Deoxycytidine kinase, EC 2.7.1.145, 2.7.1.213, 2.7.1.74
   ATP + Deoxycytidine => ADP + DCMP + H+  (cytosol)
   Genes: WP_024626299.1

2. NAD kinase  GTP, EC 2.7.1.23
   GTP + NAD+ => GDP + H+ + NADP+  (cytosol)
   Genes: WP_024625498.1

3. NAD kinase  dATP, EC 2.7.1.23
   DATP + NAD+ => DADP + H+ + NADP+  (cytosol)
   Genes: WP_024625498.1

4. NAD kinase  dGTP, EC 2.7.1.23
   DGTP + NAD+ => DGDP + H+ + NADP+  (cytosol)
   Genes: WP_024625498.1

5. NAD kinase  dCTP, EC 2.7.1.23
   DCTP + NAD+ => DCDP + H+ + NADP+  (cytosol)
   Genes: WP_024625498.1

6. NAD kinase  dTTP, EC 2.7.1.23
   DTTP + NAD+ => DTDP + H+ + NADP+  (cytosol)
   Genes: WP_024625498.1

7. Phosphoribosylformylglycinamidine synthase, EC 6.3.5.3
   ATP + N2-Formyl-N1-(5-phospho-D-ribosyl)glycinamide + L-Glutamine + H2O => ADP + 2-(Formamido)-N1-(5-phospho-D-ribosyl)acetamidine + L-Glutamate + 2 H+ + Phosphate  (cytosol)
   Genes: WP_024623587.1 and WP_024623588.1 and WP_024623589.1

8. Phosphoribosylaminoimidazole synthetase, EC 6.3.3.1
   ATP + 2-(Formamido)-N1-(5-phospho-D-ribosyl)acetamidine => ADP + 5-amino-1-(5-phospho-D-ribosyl)imidazole + H+ + Phosphate  (cytosol)
   Genes: WP_024623585.1

Subsystem: Nucleotides and nucleic acids